Galactose metabolism in Mycobacterium marinum E11
Subsystem of EMBL GEMs Mycobacterium marinum E11, a genome-scale metabolic model of Mycobacterium marinum E11. It holds 3 reactions.
The model file names no subsystems; reactions are grouped by the subsystem or pathway that their identifiers have in BiGG, VMH, KEGG or MetaCyc, so a group may be only a fragment of its pathway.

reaction | equation | compartment | EC | gene rule | PMID
GALT: Galactose 1 phosphate uridylyltransferase | Alpha-D-Galactose 1-phosphate + H+ + UTP <-> Diphosphate + UDPgalactose | cytosol | 2.7.7.64 | - | -
GLCAASE3: Beta-glucuronidase (tryptophanyl) | H2O + Tryptophanyl-beta-D-glucuronide -> D-Glucuronate + H+ + L-Tryptophan | cytosol | - | - | -
GLCURT: Glucuronosyltransferase (tryptophanyl) | L-Tryptophan + UDP-D-glucuronate <-> UDP + Tryptophanyl-beta-D-glucuronide | cytosol | - | - | -